Glycolysis in Herbaspirillum aquaticum

Class: Carbohydrate degradation. Proteins placed by automatic annotation (unreviewed entries).

Sub-pathway: D-glyceraldehyde 3-phosphate and glycerone phosphate from D-glucose
Step 2 of 4: glucose-6-phosphate isomerase (EC 5.3.1.9). Genes: pgi (CEJ45_11750, A0A225SUJ3), pgi (CEJ45_06700, A0A225SWY8)
  alpha-D-glucose 6-phosphate = beta-D-fructose 6-phosphate [RHEA:11816]
Step 4 of 4: fructose-bisphosphate aldolase (EC 4.1.2.13). Genes: CEJ45_07765 (A0A225SZD5)
  beta-D-fructose 1,6-bisphosphate = D-glyceraldehyde 3-phosphate + dihydroxyacetone phosphate [RHEA:14729]

Sub-pathway: D-glyceraldehyde 3-phosphate from glycerone phosphate
Step 1 of 1: triose-phosphate isomerase (EC 5.3.1.1). Genes: tpiA (CEJ45_05470, A0A225T1B5)
  D-glyceraldehyde 3-phosphate = dihydroxyacetone phosphate [RHEA:18585]

Sub-pathway: pyruvate from D-glyceraldehyde 3-phosphate
Step 2 of 5: phosphoglycerate kinase (EC 2.7.2.3). Genes: pgk (CEJ45_07755, A0A225SV90)
  (2R)-3-phosphoglycerate + ATP = (2R)-3-phospho-glyceroyl phosphate + ADP [RHEA:14801]
Step 3 of 5: phosphoglycerate mutase (2,3-diphosphoglycerate-dependent) (EC 5.4.2.11); phosphoglycerate mutase (2,3-diphosphoglycerate-independent) (EC 5.4.2.12). Genes: gpmA (CEJ45_23035, A0A225SRU6)
  (2R)-2-phosphoglycerate = (2R)-3-phosphoglycerate [RHEA:15901]
Step 4 of 5: phosphopyruvate hydratase (EC 4.2.1.11). Genes: eno (CEJ45_01605, A0A225SZW0)
  (2R)-2-phosphoglycerate = phosphoenolpyruvate + H2O [RHEA:10164]
Step 5 of 5: pyruvate kinase (EC 2.7.1.40). Genes: pyk (CEJ45_10040, A0A225SV52), pyk (CEJ45_07760, A0A225SVE7)
  pyruvate + ATP = phosphoenolpyruvate + ADP + H(+) [RHEA:18157]
